Organism: Phototrophicus methaneseepsis ZRK33, genome GCF_015500095.1 (Chloroflexota); 10 of 18 orthologous groups of one pathway present.

- Pgi, Glucose-6-phosphate isomerase (COG0166; EC 5.3.1.9): G4Y79_RS08170 (WP_195172400.1, 961 aa)
  alpha-D-glucose 6-phosphate = beta-D-fructose 6-phosphate
- PfkA, 6-phosphofructokinase, ATP- or PPi-dependent (COG0205; EC 2.7.1.11;EC 2.7.1.90): G4Y79_RS04220 (WP_195171662.1, 390 aa), G4Y79_RS19525 (WP_195169928.1, 320 aa)
  beta-D-fructose 6-phosphate + ATP = beta-D-fructose 1,6-bisphosphate + ADP + H(+); beta-D-fructose 6-phosphate + diphosphate = beta-D-fructose 1,6-bisphosphate + phosphate + H(+)
- RbsK, 6-phosphofructokinase, ribokinase family (COG0524; EC 2.7.1.11): G4Y79_RS00655 (WP_195170984.1, 319 aa), G4Y79_RS03100 (WP_195171450.1, 308 aa), G4Y79_RS03250 (WP_195171480.1, 311 aa), G4Y79_RS03800 (WP_195171585.1, 341 aa), G4Y79_RS06575 (WP_195172102.1, 306 aa), G4Y79_RS13595 (WP_195168821.1, 282 aa), G4Y79_RS14330 (WP_195168960.1, 325 aa), G4Y79_RS16910 (WP_195169440.1, 338 aa), G4Y79_RS21725 (WP_195170341.1, 311 aa)
  beta-D-fructose 6-phosphate + ATP = beta-D-fructose 1,6-bisphosphate + ADP + H(+)
- FbaB, Fructose bisphosphate aldolase, class IA (COG1830; EC 4.1.2.13): G4Y79_RS24425 (WP_195170861.1, 364 aa)
  beta-D-fructose 1,6-bisphosphate = D-glyceraldehyde 3-phosphate + dihydroxyacetone phosphate
- TpiA, Triosephosphate isomerase (COG0149; EC 5.3.1.1): G4Y79_RS15745 (WP_195169229.1, 256 aa)
  D-glyceraldehyde 3-phosphate = dihydroxyacetone phosphate
- GapA, Glyceraldehyde-3-phosphate dehydrogenase (COG0057; EC 1.2.1.12): G4Y79_RS00130 (WP_195170887.1, 338 aa), G4Y79_RS01775 (WP_195171198.1, 353 aa), G4Y79_RS01975 (WP_195171235.1, 351 aa), G4Y79_RS05660 (WP_195171929.1, 332 aa), G4Y79_RS15765 (WP_195169233.1, 335 aa)
  D-glyceraldehyde 3-phosphate + phosphate + NAD(+) = (2R)-3-phospho-glyceroyl phosphate + NADH + H(+)
- Pgk, 3-phosphoglycerate kinase (COG0126; EC 2.7.2.3): G4Y79_RS15760 (WP_195169232.1, 395 aa)
  (2R)-3-phosphoglycerate + ATP = (2R)-3-phospho-glyceroyl phosphate + ADP
- GpmI, Phosphoglycerate mutase, BPG-independent (COG0696; EC 5.4.2.12): G4Y79_RS14195 (WP_195168933.1, 303 aa)
  (2R)-2-phosphoglycerate = (2R)-3-phosphoglycerate
- Eno, Enolase (COG0148; EC 4.2.1.11): G4Y79_RS15575 (WP_195169195.1, 430 aa)
  (2R)-2-phosphoglycerate = phosphoenolpyruvate + H2O
- PykF, Pyruvate kinase (COG0469; EC 2.7.1.40): G4Y79_RS09005 (WP_195172559.1, 499 aa), G4Y79_RS15570 (WP_195169194.1, 489 aa)
  pyruvate + ATP = phosphoenolpyruvate + ADP + H(+)
Not found in this genome: Glk (COG0837), Hxk (COG5026), OxdD (COG2140), Pfk2 (COG4809), Fba (COG0191), Fba1 (COG3588), GpmA (COG0588), ApgM (COG3635)

Pathway or system: Glycolysis.
